L-proline degradation into L-glutamate in Oceanobacillus chungangensis

Class: Amino-acid degradation. Proteins placed by automatic annotation (unreviewed entries).

Sub-pathway: L-glutamate from L-proline
Step 1 of 2: proline dehydrogenase (EC 1.5.5.2). Genes: CWR45_08065 (A0A3D8PVS5)
  L-proline + a quinone = (S)-1-pyrroline-5-carboxylate + a quinol + H(+) [RHEA:23784]
Step 2 of 2: L-glutamate gamma-semialdehyde dehydrogenase (EC 1.2.1.88). Genes: pruA (CWR45_08070, A0A3D8PW56)
  L-glutamate 5-semialdehyde + NAD(+) + H2O = L-glutamate + NADH + 2 H(+) [RHEA:30235]
